A KEGG organism pathway
Organism: Zonotrichia leucophrys gambelii (white-crowned sparrow) (Eukaryotes > Animals > Birds > Passeriformes)
The steps and any description are KEGG's general ones. This genome's genes are matched to them by orthology.
Only part of this genome's gene assignments is listed here.

Genes
* MCM5 (135457600): DNA replication licensing factor MCM5 [K02209; EC 5.6.2.3]
* MCM4 (135444423): DNA replication licensing factor MCM4 [K02212; EC 5.6.2.3]
* POLA1 (135444998): DNA polymerase alpha subunit A [K02320; EC 2.7.7.7]
* POLA2 (135460338): DNA polymerase alpha subunit B [K02321]
* POLE (135454590): DNA polymerase epsilon subunit 1 [K02324; EC 2.7.7.7]
* POLE2 (135449249): DNA polymerase epsilon subunit 2 [K02325; EC 2.7.7.7]
* POLE3 (135455083): DNA polymerase epsilon subunit 3 [K02326; EC 2.7.7.7]
* POLD2 (135457026): DNA polymerase delta subunit 2 [K02328]
* MCM2 (135453379): DNA replication licensing factor MCM2 [K02540; EC 5.6.2.3]
* MCM3 (135445167): DNA replication licensing factor MCM3 [K02541; EC 5.6.2.3]
* MCM6 (135450173): DNA replication licensing factor MCM6 [K02542; EC 5.6.2.3]
* PRIM1 (135459103): DNA primase small subunit [K02684; EC 2.7.7.102]
* PRIM2 (135446318): DNA primase large subunit [K02685]
* RNASEH1 (135445342): ribonuclease HI [K03469; EC 3.1.26.4]
* POLD3 (135455676): DNA polymerase delta subunit 3 [K03504]
* POLD4 (135448395): DNA polymerase delta subunit 4 [K03505]
* POLE4 (135458711): DNA polymerase epsilon subunit 4 [K03506; EC 2.7.7.7]
* FEN1 (135448949): flap endonuclease-1 [K04799; EC 3.1.-.-]
* PCNA (135456851): proliferating cell nuclear antigen [K04802]
* RPA1 (135455874): replication factor A1 [K07466]
* RPA2 (135457118): replication factor A2 [K10739]
* RPA3 (135443762): replication factor A3 [K10740]
* DNA2 (135449522): DNA replication ATP-dependent helicase/nuclease Dna2 [K10742; EC 5.6.2.3, 3.1.-.-]
* RNASEH2A (135460465): ribonuclease H2 subunit A [K10743; EC 3.1.26.4]
* RNASEH2B (135448829): ribonuclease H2 subunit B [K10744]
* RNASEH2C (135460352): ribonuclease H2 subunit C [K10745]
* RFC1 (135446479): replication factor C subunit 1 [K10754]
* RFC4 (135451609): replication factor C subunit 4 [K10755]
* RFC2 (135455730): replication factor C subunit 2 [K10755]
* RFC5 (135454694): replication factor C subunit 5 isoform X1 [K10756]
* RFC3 (135455863): replication factor C subunit 3 [K10756]

Name of this pathway: DNA replication - Zonotrichia leucophrys gambelii (white-crowned sparrow)
KEGG pathway zle03030
Class: Genetic Information Processing > Replication and repair
